S-adenosyl-L-methionine biosynthesis in Clostridium chromiireducens

Class: Amino-acid biosynthesis. Proteins placed by automatic annotation (unreviewed entries).

Sub-pathway: S-adenosyl-L-methionine from L-methionine
Step 1 of 1: methionine adenosyltransferase (EC 2.5.1.6). Genes: metK_2 (CLCHR_27570, A0A1V4IM74), metK_1 (CLCHR_13090, A0A1V4IVK9)
  L-methionine + ATP + H2O = S-adenosyl-L-methionine + phosphate + diphosphate [RHEA:21080]
